D-alanine biosynthesis in Phytoactinopolyspora mesophila

Class: Amino-acid biosynthesis. Proteins placed by automatic annotation (unreviewed entries).

Sub-pathway: D-alanine from L-alanine
Step 1 of 1: alanine racemase (EC 5.1.1.1). Genes: alr (F7O44_10650, A0A7K3M2K2)
  L-alanine = D-alanine [RHEA:20249]
